A KEGG organism pathway
Organism: Shewanella frigidimarina (Prokaryotes > Bacteria > other Gammaproteobacteria > Shewanella)
Genes are placed on KEGG's reference pathway by orthology. The organism may not use every step.

## Reactions
- L-Selenocysteine => L-Alanine + Hydrogen selenide. L-Selenocysteine + Reduced acceptor <=> Hydrogen selenide + L-Alanine + Acceptor (R03599, EC 4.4.1.16). Catalysed by cysteine desulfurase / selenocysteine lyase: Sfri_3181.
- Hydrogen selenide => Selenophosphoric acid. ATP + Hydrogen selenide + H2O <=> AMP + Selenophosphoric acid + Orthophosphate (R03595, EC 2.7.9.3). Catalysed by selenide, water dikinase: Sfri_0120.
- Selenate => Adenylyl selenate. ATP + Selenate <=> Diphosphate + Adenylyl selenate (R04929, EC 2.7.7.4). Catalysed by sulfate adenylyltransferase subunit 1: Sfri_3186; sulfate adenylyltransferase subunit 2: Sfri_3187.
- L-Selenocysteine => L-Selenocystathionine. O-Phosphorylhomoserine + L-Selenocysteine <=> L-Selenocystathionine + Orthophosphate (R04944, EC 2.5.1.48). Catalysed by cystathionine gamma-synthase: Sfri_3551.
- L-Selenocystathionine => Selenohomocysteine. L-Selenocystathionine + H2O <=> Selenohomocysteine + Ammonia + Pyruvate (R04941, EC 4.4.1.13). Catalysed by cysteine-S-conjugate beta-lyase: Sfri_1621.
- Selenohomocysteine => L-Selenomethionine. Selenohomocysteine + 5-Methyltetrahydropteroyltri-L-glutamate <=> L-Selenomethionine + Tetrahydropteroyltri-L-glutamate (R09365, EC 2.1.1.13, 2.1.1.14). Catalysed by 5-methyltetrahydrofolate--homocysteine methyltransferase: Sfri_0872; 5-methyltetrahydropteroyltriglutamate--homocysteine methyltransferase: Sfri_3578.
- L-Selenomethionine => Methaneselenol. L-Selenomethionine + H2O <=> Methaneselenol + Ammonia + 2-Oxobutanoate (R04770, EC 4.4.1.11). Catalysed by methionine-gamma-lyase: Sfri_1369.
- L-Selenomethionine => Selenomethionyl-tRNA(Met). ATP + L-Selenomethionine + tRNA(Met) <=> AMP + Diphosphate + Selenomethionyl-tRNA(Met) (R04773, EC 6.1.1.10). Catalysed by methionyl-tRNA synthetase: Sfri_2246.
- L-Selenocysteine => L-Selenocystathionine. O-Succinyl-L-homoserine + L-Selenocysteine <=> L-Selenocystathionine + Succinate (R04946, EC 2.5.1.48). Catalysed by cystathionine gamma-synthase: Sfri_3551.
- Selenite => Hydrogen selenide. Hydrogen selenide + 3 NADP+ + 3 H2O <=> Selenite + 3 NADPH + 5 H+ (R03596, EC 1.8.1.9). Catalysed by thioredoxin reductase (NADPH): Sfri_1932.
- Methylselenic acid => Methaneselenol. 2 NADPH + 2 H+ + Methylselenic acid <=> 2 NADP+ + 2 H2O + Methaneselenol (R09372, EC 1.8.1.9). Catalysed by thioredoxin reductase (NADPH): Sfri_1932.

## Compounds on the reference map, across all species
Protein; L-Alanine; Hydrogen selenide; Dimethyl selenide; Selenophosphoric acid; L-Selenomethionine; Selenomethionyl-tRNA(Met); Selenite; Adenylyl selenate; L-Selenocysteine; Se-Methyl-L-selenocysteine; Se-Methylselenomethionine; gamma-Glutamyl-Se-methylselenocysteine; Selenate; Selenohomocysteine; L-Selenocystathionine; Methaneselenol; L-Seryl-tRNA(Sec); L-Selenocysteinyl-tRNA(Sec); O-Phosphoseryl-tRNA(Sec); Selenodiglutathione; Glutathioselenol; Trimethylselenonium; 1-Methylseleno-N-acetyl-D-galactosamine; Methylselenic acid; Methylselenopyruvate; Methylselenocysteine Se-oxide

This pathway is Selenocompound metabolism - Shewanella frigidimarina.
KEGG pathway sfr00450
Class: Metabolism > Metabolism of other amino acids
